Photobacterium_phosphoreum_S39_bc34_testmultiplegenomes (TheMEMOLab/SalmonMicrobialGenomeAtlas_SMGA): Phenylalanine metabolism
Organism: Photobacterium phosphoreum
3 reactions and 11 genes.
The model file names no subsystems; reactions are grouped by the subsystem or pathway that their identifiers have in BiGG, VMH, KEGG or MetaCyc, so a group may be only a fragment of its pathway.

reaction | equation | compartment | EC | gene rule | PMID
acetaldehyde NAD plus oxidoreductase CoA acetylating | NAD+ + CoA + Acetaldehyde <-> H+ + NADH + Acetyl-CoA | cytosol | 1.2.1.10 | (Photobacterium_phosphoreum_S39_bc34__testmultiplegenomes.RAST.CDS.2294 or Photobacterium_phosphoreum_S39_bc34__testmultiplegenomes.RAST.CDS.861 or Photobacterium_phosphoreum_S39_bc34__testmultiplegenomes.RAST.CDS.2283 or Photobacterium_phosphoreum_S39_bc34__testmultiplegenomes.RAST.CDS.4296 or Photobacterium_phosphoreum_S39_bc34__testmultiplegenomes.RAST.CDS.901 or Photobacterium_phosphoreum_S39_bc34__testmultiplegenomes.RAST.CDS.4295) or Photobacterium_phosphoreum_S39_bc34__testmultiplegenomes.RAST.CDS.901 | -
L Phenylalanine 2 oxoglutarate aminotransferase | 2-Oxoglutarate + L-Phenylalanine <-> L-Glutamate + Phenylpyruvate | cytosol | 2.6.1.1, 2.6.1.5, 2.6.1.57 | Photobacterium_phosphoreum_S39_bc34__testmultiplegenomes.RAST.CDS.912 or (Photobacterium_phosphoreum_S39_bc34__testmultiplegenomes.RAST.CDS.713 or Photobacterium_phosphoreum_S39_bc34__testmultiplegenomes.RAST.CDS.3848) | -
S 3 hydroxyacyl CoA NAD plus oxidoreductase | 4 H+ + NAD+ + (3S)-3-Hydroxyadipyl-CoA <-> NADH + 3-Oxoadipyl-CoA | cytosol | 1.1.1.157, 1.1.1.35 | Photobacterium_phosphoreum_S39_bc34__testmultiplegenomes.RAST.CDS.1048 or Photobacterium_phosphoreum_S39_bc34__testmultiplegenomes.RAST.CDS.1868 | -